Transport, extracellular in Pandoraea thiooxydans ATSB16
Subsystem of EMBL GEMs Pandoraea thiooxydans ATSB16, a genome-scale metabolic model of Pandoraea thiooxydans ATSB16. It holds 35 reactions and 18 genes.
The model file names no subsystems; reactions are grouped by the subsystem or pathway that their identifiers have in BiGG, VMH, KEGG or MetaCyc, so a group may be only a fragment of its pathway.

1. 4 aminobutyrate reversible transport in via proton symport (ABUTt2r)
   4-Aminobutanoate [extracellular space] + H+ [extracellular space] <=> 4-Aminobutanoate [cytosol] + H+ [cytosol]
   Genes: WP_047214727.1

2. Acetoacetate transport via proton symport (ACACt2)
   Acetoacetate [extracellular space] + H+ [extracellular space] <=> Acetoacetate [cytosol] + H+ [cytosol]
   Genes: WP_047216353.1

3. Acetaldehyde reversible transport (ACALDt)
   Acetaldehyde [extracellular space] <=> Acetaldehyde [cytosol]
   Genes: none (spontaneous)

4. 2 oxoglutarate reversible transport via symport (AKGt2r)
   2-Oxoglutarate [extracellular space] + H+ [extracellular space] <=> 2-Oxoglutarate [cytosol] + H+ [cytosol]
   Genes: WP_047216781.1

5. L arganine reversible transport via proton symport (ARGt2r)
   L-Arginine [extracellular space] + H+ [extracellular space] => L-Arginine [cytosol] + H+ [cytosol]
   Genes: WP_047216841.1

6. ARGtiDF (ARGt5r)
   L-Arginine [extracellular space] <=> L-Arginine [cytosol]
   Genes: WP_047212391.1

7. Aspartate transport via proton symport (2 H) (ASPt2_2)
   L-Aspartate [extracellular space] + 2 H+ [extracellular space] => L-Aspartate [cytosol] + 2 H+ [cytosol]
   Genes: WP_047214590.1

8. Butyrate transport via proton symport, reversible (BUTt2r)
   Butyrate (n-C4:0) [extracellular space] + H+ [extracellular space] <=> Butyrate (n-C4:0) [cytosol] + H+ [cytosol]
   Genes: WP_047216353.1

9. Lysine/Cadaverine antiporter (CADVt)
   1,5-Diaminopentane [cytosol] + H+ [extracellular space] + L-Lysine [extracellular space] => H+ [cytosol] + L-Lysine [cytosol] + 1,5-Diaminopentane [extracellular space]

10. LYStiDF (LYSt5r)
   L-Lysine [extracellular space] <=> L-Lysine [cytosol]
   Genes: WP_047212391.1

11. CO2 transporter via diffusion (CO2t)
   CO2 [extracellular space] <=> CO2 [cytosol]
   Genes: none (spontaneous)

12. D lactate transport via proton symport (D_LACt2)
   H+ [extracellular space] + D-Lactate [extracellular space] <=> H+ [cytosol] + D-Lactate [cytosol]
   Genes: WP_047212578.1

13. Ethanolamine transport via diffusion  extracellular (ETHAt)
   Ethanolamine [extracellular space] <=> Ethanolamine [cytosol]
   Genes: WP_047214268.1

14. Fumarate transport via proton symport (2 H) (FUMt2_2)
   Fumarate [extracellular space] + 2 H+ [extracellular space] => Fumarate [cytosol] + 2 H+ [cytosol]
   Genes: WP_047214590.1

15. Glyceraldehyde facilitated diffusion (GLYALDt)
   D-Glyceraldehyde [extracellular space] <=> D-Glyceraldehyde [cytosol]
   Genes: WP_052892808.1

16. Glycolate transport via proton symport, reversible (GLYCLTt2r)
   Glycolate [extracellular space] + H+ [extracellular space] <=> Glycolate [cytosol] + H+ [cytosol]
   Genes: WP_047212578.1

17. Glycerol transport via channel (GLYCt)
   Glycerol [cytosol] <=> Glycerol [extracellular space]
   Genes: WP_052892808.1

18. H2O transport via diffusion (H2Ot)
   H2O [extracellular space] <=> H2O [cytosol]
   Genes: WP_047216283.1 (can also be spontaneous)

19. H2St
   Hydrogen sulfide [extracellular space] <=> Hydrogen sulfide [cytosol]
   Genes: none (spontaneous)

20. Potassium reversible transport  via proton symport (Kt2r)
   H+ [extracellular space] + Potassium [extracellular space] => H+ [cytosol] + Potassium [cytosol]
   Genes: WP_047215099.1

21. L lactate reversible transport via proton symport (L_LACt2r)
   H+ [extracellular space] + L-Lactate [extracellular space] <=> H+ [cytosol] + L-Lactate [cytosol]
   Genes: WP_047212578.1 or WP_047214797.1

22. Malate transport via proton symport (2 H) (MALt2_2)
   2 H+ [extracellular space] + L-Malate [extracellular space] => 2 H+ [cytosol] + L-Malate [cytosol]
   Genes: WP_047214590.1

23. Sodium proton antiporter  HNA is 11 (NAt3_1)
   Sodium [cytosol] + H+ [extracellular space] => H+ [cytosol] + Sodium [extracellular space]
   Genes: WP_047215034.1

24. Ammonia reversible transport (NH4t)
   Ammonium [extracellular space] <=> Ammonium [cytosol]
   Genes: none (spontaneous)

25. NO transport (diffusion) (NOt)
   Nitric oxide [extracellular space] <=> Nitric oxide [cytosol]

26. O2 transport  diffusion (O2t)
   O2 [extracellular space] <=> O2 [cytosol]
   Genes: none (spontaneous)

27. L proline reversible transport via proton symport (PROt2r)
   H+ [extracellular space] + L-Proline [extracellular space] <=> H+ [cytosol] + L-Proline [cytosol]
   Genes: WP_047213998.1 or WP_047214077.1 or WP_047214618.1

28. Pyridoxine transport via diffusion (PYDXNtr)
   Pyridoxine [extracellular space] <=> Pyridoxine [cytosol]

29. Pyruvate transport in via proton symport (PYRt2)
   H+ [extracellular space] + Pyruvate [extracellular space] <=> H+ [cytosol] + Pyruvate [cytosol]
   Genes: WP_047214797.1

30. Spermidine transport out via proton antiport (SPMDt3)
   Spermidine [cytosol] + H+ [extracellular space] => H+ [cytosol] + Spermidine [extracellular space]
   Genes: WP_047216069.1

31. Succinate transport via proton symport (2 H) (SUCCt2_2)
   2 H+ [extracellular space] + Succinate [extracellular space] => 2 H+ [cytosol] + Succinate [cytosol]
   Genes: WP_047214590.1

32. Urea transport via facilitate diffusion (UREAt)
   Urea [extracellular space] <=> Urea [cytosol]
   Genes: WP_052892808.1

33. Xanthosine transport in via proton symport (XTSNt2)
   H+ [extracellular space] + Xanthosine [extracellular space] <=> H+ [cytosol] + Xanthosine [cytosol]

34. Ornithine transport via diffusion (ORNt)
   Ornithine [extracellular space] <=> Ornithine [cytosol]
   Genes: WP_047212391.1

35. Putrescine/ornithine antiporter (PTRCORNt7)
   Ornithine [cytosol] + Putrescine [extracellular space] <=> Putrescine [cytosol] + Ornithine [extracellular space]
   Genes: WP_047215491.1